Tetrahydrofolate biosynthesis in Parashewanella spongiae

Class: Cofactor biosynthesis. Proteins placed by automatic annotation (unreviewed entries).

Sub-pathway: 2-amino-4-hydroxy-6-hydroxymethyl-7,8-dihydropteridine diphosphate from 7,8-dihydroneopterin triphosphate
Step 3 of 4: dihydroneopterin aldolase (EC 4.1.2.25); 7,8-dihydroneopterin epimerase (EC 5.1.99.8). Genes: folB (D5R81_09580, A0A3A6U3B7)
  7,8-dihydroneopterin = 6-hydroxymethyl-7,8-dihydropterin + glycolaldehyde [RHEA:10540]
  7,8-dihydroneopterin = 7,8-dihydromonapterin [RHEA:45328]

Sub-pathway: 7,8-dihydrofolate from 2-amino-4-hydroxy-6-hydroxymethyl-7,8-dihydropteridine diphosphate and 4-aminobenzoate
Step 1 of 2: dihydropteroate synthase (EC 2.5.1.15). Genes: folP (D5R81_13855, A0A3A6U3Z6)
  (7,8-dihydropterin-6-yl)methyl diphosphate + 4-aminobenzoate = 7,8-dihydropteroate + diphosphate [RHEA:19949]
Step 2 of 2: tetrahydrofolate synthase (EC 6.3.2.17); dihydrofolate synthase (EC 6.3.2.12). Genes: D5R81_06870 (A0A3A6TV00)
  (6S)-5,6,7,8-tetrahydrofolyl-(gamma-L-Glu)(n) + L-glutamate + ATP = (6S)-5,6,7,8-tetrahydrofolyl-(gamma-L-Glu)(n+1) + ADP + phosphate + H(+) [RHEA:10580]
  7,8-dihydropteroate + L-glutamate + ATP = 7,8-dihydrofolate + ADP + phosphate + H(+) [RHEA:23584]
  (6R)-5,10-methylenetetrahydrofolyl-(gamma-L-Glu)(n) + L-glutamate + ATP = (6R)-5,10-methylenetetrahydrofolyl-(gamma-L-Glu)(n+1) + ADP + phosphate + H(+) [RHEA:51912]
  10-formyltetrahydrofolyl-(gamma-L-Glu)(n) + L-glutamate + ATP = 10-formyltetrahydrofolyl-(gamma-L-Glu)(n+1) + ADP + phosphate + H(+) [RHEA:51904]

Sub-pathway: 5,6,7,8-tetrahydrofolate from 7,8-dihydrofolate
Step 1 of 1: dihydrofolate reductase (EC 1.5.1.3). Genes: D5R81_05060 (A0A3A6TR40)
  (6S)-5,6,7,8-tetrahydrofolate + NADP(+) = 7,8-dihydrofolate + NADPH + H(+) [RHEA:15009]

Not placed at a step:
Other members. Genes: folK (D5R81_09575, A0A3A6TWX7), folK (D5R81_08780, A0A3A6UDM5)
